# Coenzyme metabolism > chlorophyll metabolism

Organism: Setaria viridis
Source: MapMan bin assignment (PLAZA 5.0)

Coenzyme metabolism > chlorophyll metabolism > chlorophyll biosynthesis (21):
LOC117838424, LOC117838525, LOC117838347, LOC117846333, Sevir.2G317850, LOC117838675, LOC117857915, LOC117863876, LOC117859246, LOC117853906, Sevir.1G040801, LOC117865269, LOC117837921, LOC117833347, LOC117857077, LOC117859527, LOC117863645, LOC117849439, Sevir.3G216333, LOC117839674, LOC117856956

Coenzyme metabolism > chlorophyll metabolism > chlorophyll catabolism (13):
LOC117836408 LOC117839075 LOC117839499 LOC117840638 LOC117842290 LOC117843798 LOC117848464 LOC117849346 LOC117850163 LOC117857330 LOC117860328 LOC117863603 LOC117866833

Coenzyme metabolism > chlorophyll metabolism > chlorophyll homeostasis (1):
- LOC117865602 (uncharacterized LOC117865602)

Identifier: 7.13
Parent bin: Coenzyme metabolism
Child terms with annotated genes: Coenzyme metabolism > chlorophyll metabolism > chlorophyll biosynthesis (21); Coenzyme metabolism > chlorophyll metabolism > chlorophyll catabolism (13); Coenzyme metabolism > chlorophyll metabolism > chlorophyll homeostasis (1)
